Organism: Corynebacterium pseudogenitalium ATCC 33035. Proteins placed by automatic annotation (unreviewed entries).

Sub-pathway: L-tryptophan from chorismate
Step 1 of 5: anthranilate synthase (EC 4.1.3.27). Genes: trpE (HMPREF0305_11027, E2S3C5)
  chorismate + L-glutamine = anthranilate + pyruvate + L-glutamate + H(+) [RHEA:21732]
Step 2 of 5: anthranilate phosphoribosyltransferase (EC 2.4.2.18). Genes: trpD (HMPREF0305_11025, E2S3C3)
  N-(5-phospho-beta-D-ribosyl)anthranilate + diphosphate = 5-phospho-alpha-D-ribose 1-diphosphate + anthranilate [RHEA:11768]
Step 4 of 5: indole-3-glycerol-phosphate synthase (EC 4.1.1.48). Genes: trpC (HMPREF0305_12343, E2S741)
  1-(2-carboxyphenylamino)-1-deoxy-D-ribulose 5-phosphate + H(+) = (1S,2R)-1-C-(indol-3-yl)glycerol 3-phosphate + CO2 + H2O [RHEA:23476]
Step 4 of 5: indole-3-glycerol-phosphate synthase (EC 4.1.1.48); phosphoribosylanthranilate isomerase (EC 5.3.1.24). Genes: trpC (HMPREF0305_11024, E2S3C2)
  1-(2-carboxyphenylamino)-1-deoxy-D-ribulose 5-phosphate + H(+) = (1S,2R)-1-C-(indol-3-yl)glycerol 3-phosphate + CO2 + H2O [RHEA:23476]
  N-(5-phospho-beta-D-ribosyl)anthranilate = 1-(2-carboxyphenylamino)-1-deoxy-D-ribulose 5-phosphate [RHEA:21540]
Step 5 of 5: tryptophan synthase (EC 4.2.1.20). Genes: trpA (HMPREF0305_11022, E2S3C0), trpB (HMPREF0305_11023, E2S3C1)
  (1S,2R)-1-C-(indol-3-yl)glycerol 3-phosphate + L-serine = D-glyceraldehyde 3-phosphate + L-tryptophan + H2O [RHEA:10532]

Pathway: L-tryptophan biosynthesis (amino-acid biosynthesis) in Corynebacterium pseudogenitalium ATCC 33035.
